RNA biosynthesis > transcriptional regulation > transcriptional repression > LEUNIG-SEUSS repressor complex > adapter component SEU/SLK
Zea mays, MapMan bin assignment (MapMan store resource 537)

Identifier: 15.5.51.6.2
Parent bin: RNA biosynthesis > transcriptional regulation > transcriptional repression > LEUNIG-SEUSS repressor complex

Genes assigned to this bin (7):
- LOC100279192 (uncharacterized LOC100279192)
- LOC100280226 (uncharacterized LOC100280226)
- LOC100383356 (putative transcriptional regulator SLK2)
- LOC100383819 (uncharacterized LOC100383819)
- LOC100502315 (uncharacterized LOC100502315)
- LOC103647984 (transcriptional corepressor SEUSS)
- LOC103650622 (transcriptional corepressor SEUSS)
